Organism: Bifidobacterium xylocopae. Proteins placed by automatic annotation (unreviewed entries).

Sub-pathway: L-tryptophan from chorismate
Step 3 of 5: phosphoribosylanthranilate isomerase (EC 5.3.1.24). Genes: trpF (CRD59_02045, A0A366KEL8)
  N-(5-phospho-beta-D-ribosyl)anthranilate = 1-(2-carboxyphenylamino)-1-deoxy-D-ribulose 5-phosphate [RHEA:21540]

Pathway: L-tryptophan biosynthesis (amino-acid biosynthesis) in Bifidobacterium xylocopae.
